Lysine biosynthesis in Colwellia psychrerythraea 34H BAA-681

Genome GCF_000012325.1 (Gammaproteobacteria); 10 of 12 orthologous groups present.

- MetL1, Aspartate kinase (COG0527; EC 2.7.2.4): CPS_RS02035 (WP_049757715.1, 848 aa), CPS_RS08890 (WP_011042828.1, 456 aa), CPS_RS19215 (WP_011045022.1, 825 aa)
  L-aspartate + ATP = 4-phospho-L-aspartate + ADP
- Asd, Aspartate-semialdehyde dehydrogenase (COG0136; EC 1.2.1.11): CPS_RS17020 (WP_011044554.1, 339 aa)
  L-aspartate 4-semialdehyde + phosphate + NADP(+) = 4-phospho-L-aspartate + NADPH + H(+)
- DapA, 4-hydroxy-tetrahydrodipicolinate synthase (COG0329; EC 4.3.3.7): CPS_RS06425 (WP_011042285.1, 304 aa), CPS_RS16465 (WP_011044434.1, 306 aa)
  L-aspartate 4-semialdehyde + pyruvate = (2S,4S)-4-hydroxy-2,3,4,5-tetrahydrodipicolinate + H2O + H(+)
- DapB, 4-hydroxy-tetrahydrodipicolinate reductase (COG0289; EC 1.17.1.8): CPS_RS15445 (WP_011044220.1, 268 aa)
  (1) (S)-2,3,4,5-tetrahydrodipicolinate + NAD(+) + H2O = (2S,4S)-4-hydroxy-2,3,4,5-tetrahydrodipicolinate + NADH + H(+). (2) (S)-2,3,4,5-tetrahydrodipicolinate + NADP(+) + H2O = (2S,4S)-4-hydroxy-2,3,4,5-tetrahydrodipicolinate + NADPH + H(+)
- DapD, Tetrahydrodipicolinate N-succinyltransferase (COG2171; EC 2.3.1.117): CPS_RS06885 (WP_011042384.1, 279 aa), CPS_RS20135 (WP_011045222.1, 249 aa)
  (S)-2,3,4,5-tetrahydrodipicolinate + succinyl-CoA + H2O = (S)-2-succinylamino-6-oxoheptanedioate + CoA
- AbgB, N-acetyldiaminopimelate deacetylase (COG1473; EC 3.5.1.47): CPS_RS03800 (WP_011041703.1, 438 aa), CPS_RS22125 (WP_041737184.1, 386 aa)
  N-acetyl-(2S,6S)-2,6-diaminopimelate + H2O = (2S,6S)-2,6-diaminopimelate + acetate
- DapF, Diaminopimelate epimerase (COG0253; EC 5.1.1.7): CPS_RS00350 (WP_011040952.1, 276 aa)
  (2S,6S)-2,6-diaminopimelate = meso-2,6-diaminopimelate
- LysA, Diaminopimelate decarboxylase (COG0019; EC 4.1.1.20): CPS_RS05520 (WP_011042077.1, 420 aa), CPS_RS12020 (WP_011043504.1, 425 aa), CPS_RS12855 (WP_011043672.1, 461 aa), CPS_RS19685 (WP_011045125.1, 171 aa), CPS_RS20130 (WP_011045221.1, 415 aa)
  meso-2,6-diaminopimelate + H(+) = L-lysine + CO2
- ARO8, 2-aminoadipate aminotransferase (COG1167; EC 2.6.1.39): CPS_RS15130 (WP_011044154.1, 500 aa), CPS_RS17600 (WP_138140310.1, 498 aa), CPS_RS20700 (WP_041737157.1, 491 aa)
  L-2-aminoadipate + 2-oxoglutarate = 2-oxoadipate + L-glutamate
- LysX, LysW-2-aminoadipate ligase (COG0189; EC 6.3.2.43): CPS_RS05575 (WP_011042090.1, 320 aa), CPS_RS09320 (WP_011042922.1, 332 aa)
  [amino-group carrier protein]-C-terminal-L-glutamate + L-2-aminoadipate + ATP = [amino-group carrier protein]-C-terminal-N-(1,4-dicarboxybutan-1-yl)-L-glutamine + ADP + phosphate + H(+)
Not found in this genome: Lys2b (COG3320), Saccharopine reductase (COG1748)
